# Abcc10
Organism: Mus musculus (translated from human by orthology)
Identifier: Q8R4P9
Protein name: ATP-binding cassette sub-family C member 10

Regulation collected from pathway and interaction resources:
- Signalling regulators without a cited paper, each activates Abcc10: Prkaca [KEGG]
- Signalling regulators without a cited paper, each inhibits Abcc10: Prkag2 [KEGG]